One subsystem of AGORA2 Pseudomonas putida DLL E4, a genome-scale metabolic model of Pseudomonas putida DLL E4, version 2.01: 122 reactions and 27 genes (part 2 of 2).
Reactions are grouped by the subsystem they have in other AGORA2 strains.

63. 13-methyl-3-hydroxy-tetra-decanoyl-ACP hydro-lyase, EC 4.2.1.59
   13-methyl-3-hydroxy-tetra-decanoyl-ACP -> 13-methyl-trans-tetra-dec-2-enoyl-ACP + Water  (cytoplasm)
   MetaNetX MNXR27676

64. 13-methyl-trans-tetra-dec-2-enoyl-ACPNAD+ oxidoreductase (A-specific), EC 1.3.1.9
   13-methyl-trans-tetra-dec-2-enoyl-ACP + proton + Nicotinamide adenine dinucleotide - reduced -> 13-methyl-tetra-decanoyl-ACP + Nicotinamide adenine dinucleotide  (cytoplasm)
   MetaNetX MNXR27717

65. 13-methyl-tetra-decanoyl-ACPmalonyl-[acyl-carrier-protein] C-acyltransferase (decarboxylating), EC 2.3.1.41
   13-methyl-tetra-decanoyl-ACP + proton + Malonyl-[acyl-carrier protein] -> 15-methyl-3-oxo-hexa-decanoyl-ACP + acyl carrier protein + Carbon dioxide  (cytoplasm)
   Genes: Pseudomonas_putida_DLL_E4__.RAST.CDS.1923 and Pseudomonas_putida_DLL_E4__.RAST.CDS.4455
   MetaNetX MNXR47566

66. 15-methyl-3-oxo-hexa-decanoyl-ACPNADP+ oxidoreductase, EC 1.1.1.100
   15-methyl-3-oxo-hexa-decanoyl-ACP + proton + Nicotinamide adenine dinucleotide phosphate - reduced <-> 15-methyl-3-hydroxy-hexa-decanoyl-ACP + Nicotinamide adenine dinucleotide phosphate  (cytoplasm)
   Genes: Pseudomonas_putida_DLL_E4__.RAST.CDS.3743 or Pseudomonas_putida_DLL_E4__.RAST.CDS.2775 or Pseudomonas_putida_DLL_E4__.RAST.CDS.1921 or Pseudomonas_putida_DLL_E4__.RAST.CDS.4142 or Pseudomonas_putida_DLL_E4__.RAST.CDS.2427 or Pseudomonas_putida_DLL_E4__.RAST.CDS.2736 or Pseudomonas_putida_DLL_E4__.RAST.CDS.607 or Pseudomonas_putida_DLL_E4__.RAST.CDS.2599 or Pseudomonas_putida_DLL_E4__.RAST.CDS.3958 or Pseudomonas_putida_DLL_E4__.RAST.CDS.5073 or Pseudomonas_putida_DLL_E4__.RAST.CDS.3722
   MetaNetX MNXR27679

67. 15-methyl-3-hydroxy-hexa-decanoyl-ACP hydro-lyase, EC 4.2.1.59
   15-methyl-3-hydroxy-hexa-decanoyl-ACP -> 15-methyl-trans-hexa-dec-2-enoyl-ACP + Water  (cytoplasm)
   MetaNetX MNXR27680

68. 15-methyl-trans-hexa-dec-2-enoyl-ACPNAD+ oxidoreductase (A-specific), EC 1.3.1.9
   15-methyl-trans-hexa-dec-2-enoyl-ACP + proton + Nicotinamide adenine dinucleotide - reduced -> 15-methyl-hexa-decanoyl-ACP + Nicotinamide adenine dinucleotide  (cytoplasm)
   MetaNetX MNXR27718

69. 12-methyl-tridecanoyl-ACPmalonyl-[acyl-carrier-protein] C-acyltransferase (decarboxylating), EC 2.3.1.41
   12-methyl-tridecanoyl-ACP + proton + Malonyl-[acyl-carrier protein] -> 14-methyl-3-oxo-pentadecanoyl-ACP + acyl carrier protein + Carbon dioxide  (cytoplasm)
   Genes: Pseudomonas_putida_DLL_E4__.RAST.CDS.1923 and Pseudomonas_putida_DLL_E4__.RAST.CDS.4455
   MetaNetX MNXR47573

70. 14-methyl-3-oxo-pentadecanoyl-ACPNADP+ oxidoreductase, EC 1.1.1.100
   14-methyl-3-oxo-pentadecanoyl-ACP + proton + Nicotinamide adenine dinucleotide phosphate - reduced <-> 14-methyl-3-hydroxy-pentadecanoyl-ACP + Nicotinamide adenine dinucleotide phosphate  (cytoplasm)
   Genes: Pseudomonas_putida_DLL_E4__.RAST.CDS.2599 or Pseudomonas_putida_DLL_E4__.RAST.CDS.607 or Pseudomonas_putida_DLL_E4__.RAST.CDS.2736 or Pseudomonas_putida_DLL_E4__.RAST.CDS.2427 or Pseudomonas_putida_DLL_E4__.RAST.CDS.3722 or Pseudomonas_putida_DLL_E4__.RAST.CDS.5073 or Pseudomonas_putida_DLL_E4__.RAST.CDS.3958 or Pseudomonas_putida_DLL_E4__.RAST.CDS.4142 or Pseudomonas_putida_DLL_E4__.RAST.CDS.1921 or Pseudomonas_putida_DLL_E4__.RAST.CDS.2775 or Pseudomonas_putida_DLL_E4__.RAST.CDS.3743
   MetaNetX MNXR27704

71. 2-methylpropionyl-ACPmalonyl-[acyl-carrier-protein] C-acyltransferase (decarboxylating), EC 2.3.1.41
   2-methylpropionyl-ACP,isobutyryl-ACP + proton + Malonyl-[acyl-carrier protein] -> 4-methyl-3-oxo-pentanoyl-ACP + acyl carrier protein + Carbon dioxide  (cytoplasm)
   Genes: Pseudomonas_putida_DLL_E4__.RAST.CDS.1923 and Pseudomonas_putida_DLL_E4__.RAST.CDS.4455
   MetaNetX MNXR47568

72. 4-methyl-3-oxo-pentanoyl-ACPNADP+ oxidoreductase, EC 1.1.1.100
   4-methyl-3-oxo-pentanoyl-ACP + proton + Nicotinamide adenine dinucleotide phosphate - reduced <-> 4-methyl-3-hydroxy-pentanoyl-ACP + Nicotinamide adenine dinucleotide phosphate  (cytoplasm)
   Genes: Pseudomonas_putida_DLL_E4__.RAST.CDS.3722 or Pseudomonas_putida_DLL_E4__.RAST.CDS.3958 or Pseudomonas_putida_DLL_E4__.RAST.CDS.5073 or Pseudomonas_putida_DLL_E4__.RAST.CDS.2599 or Pseudomonas_putida_DLL_E4__.RAST.CDS.607 or Pseudomonas_putida_DLL_E4__.RAST.CDS.2427 or Pseudomonas_putida_DLL_E4__.RAST.CDS.2736 or Pseudomonas_putida_DLL_E4__.RAST.CDS.4142 or Pseudomonas_putida_DLL_E4__.RAST.CDS.1921 or Pseudomonas_putida_DLL_E4__.RAST.CDS.3743 or Pseudomonas_putida_DLL_E4__.RAST.CDS.2775
   MetaNetX MNXR27684

73. 3-methylbutanoyl-ACPmalonyl-[acyl-carrier-protein] C-acyltransferase (decarboxylating), EC 2.3.1.41
   3-methylbutanoyl-ACP,isovaleryl-ACP + proton + Malonyl-[acyl-carrier protein] -> 5-methyl-3-oxo-hexanoyl-ACP + acyl carrier protein + Carbon dioxide  (cytoplasm)
   Genes: Pseudomonas_putida_DLL_E4__.RAST.CDS.4455 and Pseudomonas_putida_DLL_E4__.RAST.CDS.1923
   MetaNetX MNXR47561

74. 5-methyl-3-oxo-hexanoyl-ACPNADP+ oxidoreductase, EC 1.1.1.100
   5-methyl-3-oxo-hexanoyl-ACP + proton + Nicotinamide adenine dinucleotide phosphate - reduced <-> 5-methyl-3-hydroxy-hexanoyl-ACP + Nicotinamide adenine dinucleotide phosphate  (cytoplasm)
   Genes: Pseudomonas_putida_DLL_E4__.RAST.CDS.3722 or Pseudomonas_putida_DLL_E4__.RAST.CDS.5073 or Pseudomonas_putida_DLL_E4__.RAST.CDS.3958 or Pseudomonas_putida_DLL_E4__.RAST.CDS.2599 or Pseudomonas_putida_DLL_E4__.RAST.CDS.607 or Pseudomonas_putida_DLL_E4__.RAST.CDS.2736 or Pseudomonas_putida_DLL_E4__.RAST.CDS.2427 or Pseudomonas_putida_DLL_E4__.RAST.CDS.4142 or Pseudomonas_putida_DLL_E4__.RAST.CDS.1921 or Pseudomonas_putida_DLL_E4__.RAST.CDS.3743 or Pseudomonas_putida_DLL_E4__.RAST.CDS.2775
   MetaNetX MNXR27659

75. 5-methyl-3-hydroxy-hexanoyl-ACP hydro-lyase, EC 4.2.1.59
   5-methyl-3-hydroxy-hexanoyl-ACP -> 5-methyl-trans-hex-2-enoyl-ACP + Water  (cytoplasm)
   MetaNetX MNXR27660

76. 5-methyl-trans-hex-2-enoyl-ACPNAD+ oxidoreductase (A-specific), EC 1.3.1.9
   5-methyl-trans-hex-2-enoyl-ACP + proton + Nicotinamide adenine dinucleotide - reduced -> 5-methyl-hexanoyl-ACP + Nicotinamide adenine dinucleotide  (cytoplasm)
   MetaNetX MNXR27713

77. 5-methyl-hexanoyl-ACPmalonyl-[acyl-carrier-protein] C-acyltransferase (decarboxylating), EC 2.3.1.41
   5-methyl-hexanoyl-ACP + proton + Malonyl-[acyl-carrier protein] -> 7-methyl-3-oxo-octanoyl-ACP + acyl carrier protein + Carbon dioxide  (cytoplasm)
   Genes: Pseudomonas_putida_DLL_E4__.RAST.CDS.4455 and Pseudomonas_putida_DLL_E4__.RAST.CDS.1923
   MetaNetX MNXR47562

78. 7-methyl-3-oxo-octanoyl-ACPNADP+ oxidoreductase, EC 1.1.1.100
   7-methyl-3-oxo-octanoyl-ACP + proton + Nicotinamide adenine dinucleotide phosphate - reduced <-> 7-methyl-3-hydroxy-octanoyl-ACP + Nicotinamide adenine dinucleotide phosphate  (cytoplasm)
   Genes: Pseudomonas_putida_DLL_E4__.RAST.CDS.1921 or Pseudomonas_putida_DLL_E4__.RAST.CDS.4142 or Pseudomonas_putida_DLL_E4__.RAST.CDS.3743 or Pseudomonas_putida_DLL_E4__.RAST.CDS.2775 or Pseudomonas_putida_DLL_E4__.RAST.CDS.2599 or Pseudomonas_putida_DLL_E4__.RAST.CDS.607 or Pseudomonas_putida_DLL_E4__.RAST.CDS.2736 or Pseudomonas_putida_DLL_E4__.RAST.CDS.2427 or Pseudomonas_putida_DLL_E4__.RAST.CDS.3722 or Pseudomonas_putida_DLL_E4__.RAST.CDS.3958 or Pseudomonas_putida_DLL_E4__.RAST.CDS.5073
   MetaNetX MNXR27663

79. 7-methyl-3-hydroxy-octanoyl-ACP hydro-lyase, EC 4.2.1.59
   7-methyl-3-hydroxy-octanoyl-ACP -> 7-methyl-trans-oct-2-enoyl-ACP + Water  (cytoplasm)
   MetaNetX MNXR27664

80. 7-methyl-trans-oct-2-enoyl-ACPNAD+ oxidoreductase (A-specific), EC 1.3.1.9
   7-methyl-trans-oct-2-enoyl-ACP + proton + Nicotinamide adenine dinucleotide - reduced -> 7-methyl-octanoyl-ACP + Nicotinamide adenine dinucleotide  (cytoplasm)
   MetaNetX MNXR27714

81. 7-methyl-octanoyl-ACPmalonyl-[acyl-carrier-protein] C-acyltransferase (decarboxylating), EC 2.3.1.41
   7-methyl-octanoyl-ACP + proton + Malonyl-[acyl-carrier protein] -> 9-methyl-3-oxo-decanoyl-ACP + acyl carrier protein + Carbon dioxide  (cytoplasm)
   Genes: Pseudomonas_putida_DLL_E4__.RAST.CDS.1923 and Pseudomonas_putida_DLL_E4__.RAST.CDS.4455
   MetaNetX MNXR47563

82. 9-methyl-3-oxo-decanoyl-ACPNADP+ oxidoreductase, EC 1.1.1.100
   9-methyl-3-oxo-decanoyl-ACP + proton + Nicotinamide adenine dinucleotide phosphate - reduced <-> 9-methyl-3-hydroxy-decanoyl-ACP + Nicotinamide adenine dinucleotide phosphate  (cytoplasm)
   Genes: Pseudomonas_putida_DLL_E4__.RAST.CDS.2775 or Pseudomonas_putida_DLL_E4__.RAST.CDS.3743 or Pseudomonas_putida_DLL_E4__.RAST.CDS.1921 or Pseudomonas_putida_DLL_E4__.RAST.CDS.4142 or Pseudomonas_putida_DLL_E4__.RAST.CDS.3722 or Pseudomonas_putida_DLL_E4__.RAST.CDS.3958 or Pseudomonas_putida_DLL_E4__.RAST.CDS.5073 or Pseudomonas_putida_DLL_E4__.RAST.CDS.607 or Pseudomonas_putida_DLL_E4__.RAST.CDS.2599 or Pseudomonas_putida_DLL_E4__.RAST.CDS.2736 or Pseudomonas_putida_DLL_E4__.RAST.CDS.2427
   MetaNetX MNXR27667

83. 9-methyl-3-hydroxy-decanoyl-ACP hydro-lyase, EC 4.2.1.59
   9-methyl-3-hydroxy-decanoyl-ACP -> 9-methyl-trans-dec-2-enoyl-ACP + Water  (cytoplasm)
   MetaNetX MNXR27668

84. 9-methyl-trans-dec-2-enoyl-ACPNAD+ oxidoreductase (A-specific), EC 1.3.1.9
   9-methyl-trans-dec-2-enoyl-ACP + proton + Nicotinamide adenine dinucleotide - reduced -> 9-methyl-decanoyl-ACP + Nicotinamide adenine dinucleotide  (cytoplasm)
   MetaNetX MNXR27715

85. 9-methyl-decanoyl-ACPmalonyl-[acyl-carrier-protein] C-acyltransferase (decarboxylating), EC 2.3.1.41
   9-methyl-decanoyl-ACP + proton + Malonyl-[acyl-carrier protein] -> 11-methyl-3-oxo-dodecanoyl-ACP + acyl carrier protein + Carbon dioxide  (cytoplasm)
   Genes: Pseudomonas_putida_DLL_E4__.RAST.CDS.4455 and Pseudomonas_putida_DLL_E4__.RAST.CDS.1923
   MetaNetX MNXR47564

86. 11-methyl-3-oxo-dodecanoyl-ACPNADP+ oxidoreductase, EC 1.1.1.100
   11-methyl-3-oxo-dodecanoyl-ACP + proton + Nicotinamide adenine dinucleotide phosphate - reduced <-> 11-methyl-3-hydroxy-dodecanoyl-ACP + Nicotinamide adenine dinucleotide phosphate  (cytoplasm)
   Genes: Pseudomonas_putida_DLL_E4__.RAST.CDS.5073 or Pseudomonas_putida_DLL_E4__.RAST.CDS.3958 or Pseudomonas_putida_DLL_E4__.RAST.CDS.3722 or Pseudomonas_putida_DLL_E4__.RAST.CDS.2736 or Pseudomonas_putida_DLL_E4__.RAST.CDS.2427 or Pseudomonas_putida_DLL_E4__.RAST.CDS.607 or Pseudomonas_putida_DLL_E4__.RAST.CDS.2599 or Pseudomonas_putida_DLL_E4__.RAST.CDS.3743 or Pseudomonas_putida_DLL_E4__.RAST.CDS.2775 or Pseudomonas_putida_DLL_E4__.RAST.CDS.1921 or Pseudomonas_putida_DLL_E4__.RAST.CDS.4142
   MetaNetX MNXR27671

87. 11-methyl-3-hydroxy-dodecanoyl-ACP hydro-lyase, EC 4.2.1.59
   11-methyl-3-hydroxy-dodecanoyl-ACP -> 11-methyl-trans-dodec-2-enoyl-ACP + Water  (cytoplasm)
   MetaNetX MNXR27672

88. 11-methyl-trans-dodec-2-enoyl-ACPNAD+ oxidoreductase (A-specific), EC 1.3.1.9
   11-methyl-trans-dodec-2-enoyl-ACP + proton + Nicotinamide adenine dinucleotide - reduced -> 11-methyl-dodecanoyl-ACP + Nicotinamide adenine dinucleotide  (cytoplasm)
   MetaNetX MNXR27716

89. 4-methyl-3-oxo-hexanoyl-ACPmalonyl-[acyl-carrier-protein] C-acyltransferase (decarboxylating), EC 2.3.1.41
   2-methylbutanoyl-ACP,2-methylbutyryl-ACP + proton + Malonyl-[acyl-carrier protein] -> 4-methyl-3-oxo-hexanoyl-ACP + acyl carrier protein + Carbon dioxide  (cytoplasm)
   Genes: Pseudomonas_putida_DLL_E4__.RAST.CDS.1923 and Pseudomonas_putida_DLL_E4__.RAST.CDS.4455
   MetaNetX MNXR47554

90. 4-methyl-3-oxo-hexanoyl-ACPNADP+ oxidoreductase, EC 1.1.1.100
   4-methyl-3-oxo-hexanoyl-ACP + proton + Nicotinamide adenine dinucleotide phosphate - reduced <-> 4-methyl-3-hydroxy-hexanoyl-ACP + Nicotinamide adenine dinucleotide phosphate  (cytoplasm)
   Genes: Pseudomonas_putida_DLL_E4__.RAST.CDS.3958 or Pseudomonas_putida_DLL_E4__.RAST.CDS.5073 or Pseudomonas_putida_DLL_E4__.RAST.CDS.3722 or Pseudomonas_putida_DLL_E4__.RAST.CDS.2736 or Pseudomonas_putida_DLL_E4__.RAST.CDS.2427 or Pseudomonas_putida_DLL_E4__.RAST.CDS.2599 or Pseudomonas_putida_DLL_E4__.RAST.CDS.607 or Pseudomonas_putida_DLL_E4__.RAST.CDS.1921 or Pseudomonas_putida_DLL_E4__.RAST.CDS.4142 or Pseudomonas_putida_DLL_E4__.RAST.CDS.3743 or Pseudomonas_putida_DLL_E4__.RAST.CDS.2775
   MetaNetX MNXR27634

91. 4-methyl-3-hydroxy-hexanoyl-ACP hydro-lyase, EC 4.2.1.59
   4-methyl-3-hydroxy-hexanoyl-ACP -> 4-methyl-trans-hex-2-enoyl-ACP + Water  (cytoplasm)
   MetaNetX MNXR27635

92. 4-methyl-trans-hex-2-enoyl-ACPNAD+ oxidoreductase (A-specific), EC 1.3.1.9
   4-methyl-trans-hex-2-enoyl-ACP + proton + Nicotinamide adenine dinucleotide - reduced -> 4-methyl-hexanoyl-ACP + Nicotinamide adenine dinucleotide  (cytoplasm)
   MetaNetX MNXR27707

93. 4-methyl-hexanoyl-ACPmalonyl-[acyl-carrier-protein] C-acyltransferase (decarboxylating), EC 2.3.1.41
   4-methyl-hexanoyl-ACP + proton + Malonyl-[acyl-carrier protein] -> 6-methyl-3-oxo-octanoyl-ACP + acyl carrier protein + Carbon dioxide  (cytoplasm)
   Genes: Pseudomonas_putida_DLL_E4__.RAST.CDS.1923 and Pseudomonas_putida_DLL_E4__.RAST.CDS.4455
   MetaNetX MNXR47555

94. 6-methyl-3-oxo-octanoyl-ACPNADP+ oxidoreductase, EC 1.1.1.100
   6-methyl-3-oxo-octanoyl-ACP + proton + Nicotinamide adenine dinucleotide phosphate - reduced <-> 6-methyl-3-hydroxy-octanoyl-ACP + Nicotinamide adenine dinucleotide phosphate  (cytoplasm)
   Genes: Pseudomonas_putida_DLL_E4__.RAST.CDS.3958 or Pseudomonas_putida_DLL_E4__.RAST.CDS.5073 or Pseudomonas_putida_DLL_E4__.RAST.CDS.3722 or Pseudomonas_putida_DLL_E4__.RAST.CDS.2427 or Pseudomonas_putida_DLL_E4__.RAST.CDS.2736 or Pseudomonas_putida_DLL_E4__.RAST.CDS.607 or Pseudomonas_putida_DLL_E4__.RAST.CDS.2599 or Pseudomonas_putida_DLL_E4__.RAST.CDS.3743 or Pseudomonas_putida_DLL_E4__.RAST.CDS.2775 or Pseudomonas_putida_DLL_E4__.RAST.CDS.1921 or Pseudomonas_putida_DLL_E4__.RAST.CDS.4142
   MetaNetX MNXR27638

95. 6-methyl-3-hydroxy-octanoyl-ACP hydro-lyase, EC 4.2.1.59
   6-methyl-3-hydroxy-octanoyl-ACP -> 6-methyl-trans-oct-2-enoyl-ACP + Water  (cytoplasm)
   MetaNetX MNXR27639

96. 6-methyl-trans-oct-2-enoyl-ACPNAD+ oxidoreductase (A-specific), EC 1.3.1.9
   6-methyl-trans-oct-2-enoyl-ACP + proton + Nicotinamide adenine dinucleotide - reduced -> 6-methyl-octanoyl-ACP + Nicotinamide adenine dinucleotide  (cytoplasm)
   MetaNetX MNXR27708

97. 6-methyl-octanoyl-ACPmalonyl-[acyl-carrier-protein] C-acyltransferase (decarboxylating), EC 2.3.1.41
   6-methyl-octanoyl-ACP + proton + Malonyl-[acyl-carrier protein] -> 8-methyl-3-oxo-decanoyl-ACP + acyl carrier protein + Carbon dioxide  (cytoplasm)
   Genes: Pseudomonas_putida_DLL_E4__.RAST.CDS.4455 and Pseudomonas_putida_DLL_E4__.RAST.CDS.1923
   MetaNetX MNXR47556

98. 8-methyl-3-oxo-decanoyl-ACPNADP+ oxidoreductase, EC 1.1.1.100
   8-methyl-3-oxo-decanoyl-ACP + proton + Nicotinamide adenine dinucleotide phosphate - reduced <-> 8-methyl-3-hydroxy-decanoyl-ACP + Nicotinamide adenine dinucleotide phosphate  (cytoplasm)
   Genes: Pseudomonas_putida_DLL_E4__.RAST.CDS.1921 or Pseudomonas_putida_DLL_E4__.RAST.CDS.4142 or Pseudomonas_putida_DLL_E4__.RAST.CDS.2775 or Pseudomonas_putida_DLL_E4__.RAST.CDS.3743 or Pseudomonas_putida_DLL_E4__.RAST.CDS.2736 or Pseudomonas_putida_DLL_E4__.RAST.CDS.2427 or Pseudomonas_putida_DLL_E4__.RAST.CDS.2599 or Pseudomonas_putida_DLL_E4__.RAST.CDS.607 or Pseudomonas_putida_DLL_E4__.RAST.CDS.5073 or Pseudomonas_putida_DLL_E4__.RAST.CDS.3958 or Pseudomonas_putida_DLL_E4__.RAST.CDS.3722
   MetaNetX MNXR27642

99. 8-methyl-3-hydroxy-decanoyl-ACP hydro-lyase, EC 4.2.1.59
   8-methyl-3-hydroxy-decanoyl-ACP -> 8-methyl-trans-dec-2-enoyl-ACP + Water  (cytoplasm)
   MetaNetX MNXR27643

100. 8-methyl-trans-dec-2-enoyl-ACPNAD+ oxidoreductase (A-specific), EC 1.3.1.9
   8-methyl-trans-dec-2-enoyl-ACP + proton + Nicotinamide adenine dinucleotide - reduced -> 8-methyl-decanoyl-ACP + Nicotinamide adenine dinucleotide  (cytoplasm)
   MetaNetX MNXR27709

101. 8-methyl-decanoyl-ACPmalonyl-[acyl-carrier-protein] C-acyltransferase (decarboxylating), EC 2.3.1.41
   8-methyl-decanoyl-ACP + proton + Malonyl-[acyl-carrier protein] -> 10-methyl-3-oxo-dodecanoyl-ACP + acyl carrier protein + Carbon dioxide  (cytoplasm)
   Genes: Pseudomonas_putida_DLL_E4__.RAST.CDS.1923 and Pseudomonas_putida_DLL_E4__.RAST.CDS.4455
   MetaNetX MNXR47557

102. 10-methyl-3-oxo-dodecanoyl-ACPNADP+ oxidoreductase, EC 1.1.1.100
   10-methyl-3-oxo-dodecanoyl-ACP + proton + Nicotinamide adenine dinucleotide phosphate - reduced <-> 10-methyl-3-hydroxy-dodecanoyl-ACP + Nicotinamide adenine dinucleotide phosphate  (cytoplasm)
   Genes: Pseudomonas_putida_DLL_E4__.RAST.CDS.607 or Pseudomonas_putida_DLL_E4__.RAST.CDS.2599 or Pseudomonas_putida_DLL_E4__.RAST.CDS.2736 or Pseudomonas_putida_DLL_E4__.RAST.CDS.2427 or Pseudomonas_putida_DLL_E4__.RAST.CDS.3722 or Pseudomonas_putida_DLL_E4__.RAST.CDS.3958 or Pseudomonas_putida_DLL_E4__.RAST.CDS.5073 or Pseudomonas_putida_DLL_E4__.RAST.CDS.2775 or Pseudomonas_putida_DLL_E4__.RAST.CDS.3743 or Pseudomonas_putida_DLL_E4__.RAST.CDS.1921 or Pseudomonas_putida_DLL_E4__.RAST.CDS.4142
   MetaNetX MNXR27646

103. 10-methyl-3-hydroxy-dodecanoyl-ACP hydro-lyase, EC 4.2.1.59
   10-methyl-3-hydroxy-dodecanoyl-ACP -> 10-methyl-trans-dodec-2-enoyl-ACP + Water  (cytoplasm)
   MetaNetX MNXR27647

104. 10-methyl-trans-dodec-2-enoyl-ACPNAD+ oxidoreductase (A-specific), EC 1.3.1.9
   10-methyl-trans-dodec-2-enoyl-ACP + proton + Nicotinamide adenine dinucleotide - reduced -> 10-methyl-dodecanoyl-ACP + Nicotinamide adenine dinucleotide  (cytoplasm)
   MetaNetX MNXR27710

105. 4-methyl-pentanoyl-ACPmalonyl-[acyl-carrier-protein] C-acyltransferase (decarboxylating), EC 2.3.1.41
   4-methyl-pentanoyl-ACP + proton + Malonyl-[acyl-carrier protein] -> 6-methyl-3-oxo-heptanoyl-ACP + acyl carrier protein + Carbon dioxide  (cytoplasm)
   Genes: Pseudomonas_putida_DLL_E4__.RAST.CDS.1923 and Pseudomonas_putida_DLL_E4__.RAST.CDS.4455
   MetaNetX MNXR47569

106. 6-methyl-3-oxo-heptanoyl-ACPNADP+ oxidoreductase, EC 1.1.1.100
   6-methyl-3-oxo-heptanoyl-ACP + proton + Nicotinamide adenine dinucleotide phosphate - reduced <-> 6-methyl-3-hydroxy-heptanoyl-ACP + Nicotinamide adenine dinucleotide phosphate  (cytoplasm)
   Genes: Pseudomonas_putida_DLL_E4__.RAST.CDS.3743 or Pseudomonas_putida_DLL_E4__.RAST.CDS.2775 or Pseudomonas_putida_DLL_E4__.RAST.CDS.1921 or Pseudomonas_putida_DLL_E4__.RAST.CDS.4142 or Pseudomonas_putida_DLL_E4__.RAST.CDS.2427 or Pseudomonas_putida_DLL_E4__.RAST.CDS.2736 or Pseudomonas_putida_DLL_E4__.RAST.CDS.607 or Pseudomonas_putida_DLL_E4__.RAST.CDS.2599 or Pseudomonas_putida_DLL_E4__.RAST.CDS.5073 or Pseudomonas_putida_DLL_E4__.RAST.CDS.3958 or Pseudomonas_putida_DLL_E4__.RAST.CDS.3722
   MetaNetX MNXR27688

107. 3-oxoacyl-[acyl-carrier-protein] synthase (n-C6:0), EC 2.3.1.41
   Butyryl-ACP (n-C4:0ACP) + proton + Malonyl-[acyl-carrier protein] -> 3-Oxohexanoyl-[acyl-carrier protein] + acyl carrier protein + Carbon dioxide  (cytoplasm)
   Genes: (Pseudomonas_putida_DLL_E4__.RAST.CDS.1923 and Pseudomonas_putida_DLL_E4__.RAST.CDS.4455) or Pseudomonas_putida_DLL_E4__.RAST.CDS.4240
   MetaNetX MNXR81385

108. 3-oxoacyl-[acyl-carrier-protein] reductase (n-C6:0), EC 1.1.1.100
   3-Oxohexanoyl-[acyl-carrier protein] + proton + Nicotinamide adenine dinucleotide phosphate - reduced <-> (R)-3-Hydroxyhexanoyl-[acyl-carrier protein] + Nicotinamide adenine dinucleotide phosphate  (cytoplasm)
   Genes: Pseudomonas_putida_DLL_E4__.RAST.CDS.2599 or Pseudomonas_putida_DLL_E4__.RAST.CDS.607 or Pseudomonas_putida_DLL_E4__.RAST.CDS.2736 or Pseudomonas_putida_DLL_E4__.RAST.CDS.2427 or Pseudomonas_putida_DLL_E4__.RAST.CDS.3722 or Pseudomonas_putida_DLL_E4__.RAST.CDS.3958 or Pseudomonas_putida_DLL_E4__.RAST.CDS.5073 or Pseudomonas_putida_DLL_E4__.RAST.CDS.4142 or Pseudomonas_putida_DLL_E4__.RAST.CDS.1921 or Pseudomonas_putida_DLL_E4__.RAST.CDS.3743 or Pseudomonas_putida_DLL_E4__.RAST.CDS.2775
   MetaNetX MNXR68190

109. 3-hydroxyacyl-[acyl-carrier-protein] dehydratase (n-C6:0), EC 4.2.1.59
   (R)-3-Hydroxyhexanoyl-[acyl-carrier protein] -> Water + trans-Hex-2-enoyl-[acyl-carrier protein]  (cytoplasm)
   MetaNetX MNXR68177

110. enoyl-[acyl-carrier-protein] reductase (NADH) (n-C6:0), EC 1.3.1.9
   proton + Nicotinamide adenine dinucleotide - reduced + trans-Hex-2-enoyl-[acyl-carrier protein] -> Hexanoyl-ACP (n-C6:0ACP) + Nicotinamide adenine dinucleotide  (cytoplasm)
   MetaNetX MNXR68780

111. 3-oxoacyl-[acyl-carrier-protein] synthase (n-C8:0), EC 2.3.1.41
   proton + Hexanoyl-ACP (n-C6:0ACP) + Malonyl-[acyl-carrier protein] -> 3-Oxooctanoyl-[acyl-carrier protein] + acyl carrier protein + Carbon dioxide  (cytoplasm)
   Genes: (Pseudomonas_putida_DLL_E4__.RAST.CDS.1923 and Pseudomonas_putida_DLL_E4__.RAST.CDS.4455) or Pseudomonas_putida_DLL_E4__.RAST.CDS.4240
   MetaNetX MNXR81386

112. 3-oxoacyl-[acyl-carrier-protein] reductase (n-C8:0), EC 1.1.1.100
   3-Oxooctanoyl-[acyl-carrier protein] + proton + Nicotinamide adenine dinucleotide phosphate - reduced <-> (R)-3-Hydroxyoctanoyl-[acyl-carrier protein] + Nicotinamide adenine dinucleotide phosphate  (cytoplasm)
   Genes: Pseudomonas_putida_DLL_E4__.RAST.CDS.2599 or Pseudomonas_putida_DLL_E4__.RAST.CDS.607 or Pseudomonas_putida_DLL_E4__.RAST.CDS.2736 or Pseudomonas_putida_DLL_E4__.RAST.CDS.2427 or Pseudomonas_putida_DLL_E4__.RAST.CDS.3722 or Pseudomonas_putida_DLL_E4__.RAST.CDS.3958 or Pseudomonas_putida_DLL_E4__.RAST.CDS.5073 or Pseudomonas_putida_DLL_E4__.RAST.CDS.1921 or Pseudomonas_putida_DLL_E4__.RAST.CDS.4142 or Pseudomonas_putida_DLL_E4__.RAST.CDS.3743 or Pseudomonas_putida_DLL_E4__.RAST.CDS.2775
   MetaNetX MNXR68191

113. 3-hydroxyacyl-[acyl-carrier-protein] dehydratase (n-C8:0), EC 4.2.1.59
   (R)-3-Hydroxyoctanoyl-[acyl-carrier protein] -> Water + trans-Oct-2-enoyl-[acyl-carrier protein]  (cytoplasm)
   MetaNetX MNXR68178

114. enoyl-[acyl-carrier-protein] reductase (NADH) (n-C8:0), EC 1.3.1.9
   proton + Nicotinamide adenine dinucleotide - reduced + trans-Oct-2-enoyl-[acyl-carrier protein] -> Nicotinamide adenine dinucleotide + Octanoyl-ACP (n-C8:0ACP)  (cytoplasm)
   MetaNetX MNXR68782

115. 6-methyl-heptanoyl-ACPmalonyl-[acyl-carrier-protein] C-acyltransferase (decarboxylating), EC 2.3.1.41
   6-methyl-heptanoyl-ACP + proton + Malonyl-[acyl-carrier protein] -> 8-methyl-3-oxo-nonanoyl-ACP + acyl carrier protein + Carbon dioxide  (cytoplasm)
   Genes: Pseudomonas_putida_DLL_E4__.RAST.CDS.1923 and Pseudomonas_putida_DLL_E4__.RAST.CDS.4455
   MetaNetX MNXR47570

116. 8-methyl-3-oxo-nonanoyl-ACPNADP+ oxidoreductase, EC 1.1.1.100
   8-methyl-3-oxo-nonanoyl-ACP + proton + Nicotinamide adenine dinucleotide phosphate - reduced <-> 8-methyl-3-hydroxy-nonanoyl-ACP + Nicotinamide adenine dinucleotide phosphate  (cytoplasm)
   Genes: Pseudomonas_putida_DLL_E4__.RAST.CDS.3743 or Pseudomonas_putida_DLL_E4__.RAST.CDS.2775 or Pseudomonas_putida_DLL_E4__.RAST.CDS.4142 or Pseudomonas_putida_DLL_E4__.RAST.CDS.1921 or Pseudomonas_putida_DLL_E4__.RAST.CDS.2427 or Pseudomonas_putida_DLL_E4__.RAST.CDS.2736 or Pseudomonas_putida_DLL_E4__.RAST.CDS.607 or Pseudomonas_putida_DLL_E4__.RAST.CDS.2599 or Pseudomonas_putida_DLL_E4__.RAST.CDS.5073 or Pseudomonas_putida_DLL_E4__.RAST.CDS.3958 or Pseudomonas_putida_DLL_E4__.RAST.CDS.3722
   MetaNetX MNXR27692

117. 8-methyl-nonanoyl-ACPmalonyl-[acyl-carrier-protein] C-acyltransferase (decarboxylating), EC 2.3.1.41
   8-methyl-nonanoyl-ACP + proton + Malonyl-[acyl-carrier protein] -> 10-methyl-3-oxo-undecanoyl-ACP + acyl carrier protein + Carbon dioxide  (cytoplasm)
   Genes: Pseudomonas_putida_DLL_E4__.RAST.CDS.4455 and Pseudomonas_putida_DLL_E4__.RAST.CDS.1923
   MetaNetX MNXR47571

118. 10-methyl-3-oxo-undecanoyl-ACPNADP+ oxidoreductase, EC 1.1.1.100
   10-methyl-3-oxo-undecanoyl-ACP + proton + Nicotinamide adenine dinucleotide phosphate - reduced <-> 10-methyl-3-hydroxy-undecanoyl-ACP + Nicotinamide adenine dinucleotide phosphate  (cytoplasm)
   Genes: Pseudomonas_putida_DLL_E4__.RAST.CDS.2775 or Pseudomonas_putida_DLL_E4__.RAST.CDS.3743 or Pseudomonas_putida_DLL_E4__.RAST.CDS.4142 or Pseudomonas_putida_DLL_E4__.RAST.CDS.1921 or Pseudomonas_putida_DLL_E4__.RAST.CDS.3722 or Pseudomonas_putida_DLL_E4__.RAST.CDS.3958 or Pseudomonas_putida_DLL_E4__.RAST.CDS.5073 or Pseudomonas_putida_DLL_E4__.RAST.CDS.607 or Pseudomonas_putida_DLL_E4__.RAST.CDS.2599 or Pseudomonas_putida_DLL_E4__.RAST.CDS.2427 or Pseudomonas_putida_DLL_E4__.RAST.CDS.2736
   MetaNetX MNXR27696

119. beta-ketoacyl-ACP synthase, EC 2.3.1.41
   Acetyl-ACP + proton + Malonyl-[acyl-carrier protein] -> acyl carrier protein + Acetoacetyl-ACP + Carbon dioxide  (cytoplasm)
   Genes: (Pseudomonas_putida_DLL_E4__.RAST.CDS.1923 and Pseudomonas_putida_DLL_E4__.RAST.CDS.4455) or Pseudomonas_putida_DLL_E4__.RAST.CDS.4240
   MetaNetX MNXR83172

120. 3-oxoacyl-[acyl-carrier-protein] reductase (n-C4:0), EC 1.1.1.100
   Acetoacetyl-ACP + proton + Nicotinamide adenine dinucleotide phosphate - reduced <-> (3R)-3-Hydroxyacyl-[acyl-carrier protein] + Nicotinamide adenine dinucleotide phosphate  (cytoplasm)
   Genes: Pseudomonas_putida_DLL_E4__.RAST.CDS.2427 or Pseudomonas_putida_DLL_E4__.RAST.CDS.2736 or Pseudomonas_putida_DLL_E4__.RAST.CDS.607 or Pseudomonas_putida_DLL_E4__.RAST.CDS.2599 or Pseudomonas_putida_DLL_E4__.RAST.CDS.3958 or Pseudomonas_putida_DLL_E4__.RAST.CDS.5073 or Pseudomonas_putida_DLL_E4__.RAST.CDS.3722 or Pseudomonas_putida_DLL_E4__.RAST.CDS.3743 or Pseudomonas_putida_DLL_E4__.RAST.CDS.2775 or Pseudomonas_putida_DLL_E4__.RAST.CDS.4142 or Pseudomonas_putida_DLL_E4__.RAST.CDS.1921
   MetaNetX MNXR74285

121. 3-hydroxyacyl-[acyl-carrier-protein] dehydratase (n-C4:0), EC 4.2.1.59
   (3R)-3-Hydroxyacyl-[acyl-carrier protein] -> But-2-enoyl-[acyl-carrier protein] + Water  (cytoplasm)
   MetaNetX MNXR71008

122. enoyl-[acyl-carrier-protein] reductase (NADH) (n-C4:0), EC 1.3.1.9
   But-2-enoyl-[acyl-carrier protein] + proton + Nicotinamide adenine dinucleotide - reduced -> Butyryl-ACP (n-C4:0ACP) + Nicotinamide adenine dinucleotide  (cytoplasm)

Subsystem: Fatty acid synthesis